Organism: Photobacterium chitinilyticum. Proteins placed by automatic annotation (unreviewed entries).

Member: dTDP-4-dehydrorhamnose reductase (EC 1.1.1.133). Genes: EDI28_15520 (A0A3S3QNR6), rfbD (EDI28_00750, A0A444JU77)
  dTDP-beta-L-rhamnose + NADP(+) = dTDP-4-dehydro-beta-L-rhamnose + NADPH + H(+) [RHEA:21796]
Member: UDP-N-acetylglucosamine--undecaprenyl-phosphate N-acetylglucosaminephosphotransferase (EC 2.7.8.33). Genes: wecA (EDI28_00830, A0A3S3T0X9), wecA (EDI28_00835, A0A444JUH8)
  di-trans,octa-cis-undecaprenyl phosphate + UDP-N-acetyl-alpha-D-glucosamine = N-acetyl-alpha-D-glucosaminyl-di-trans,octa-cis-undecaprenyl diphosphate + UMP [RHEA:28090]

Pathway: LPS O-antigen biosynthesis (bacterial outer membrane biogenesis) in Photobacterium chitinilyticum.
